# Glycosaminoglycan degradation - Cucurbita pepo subsp. pepo (vegetable marrow)
KEGG pathway cpep00531
Organism: Cucurbita pepo subsp. pepo (vegetable marrow) (Eukaryotes > Plants > Eudicots > Cucumber family)
Derived from the reference map by orthology, which does not show that the pathway is active here.
Class: Metabolism > Glycan biosynthesis and metabolism

Keratan sulfate degradation (module M00079, partly present)
(1) Keratan sulfate => (Gal)2 (GlcNAc)2 (S)3. Reaction R07805. No gene is listed for this step.
(2) (Gal)2 (GlcNAc)2 (S)3 => (Gal)2 (GlcNAc)2 (S)2. Reaction R07806. No gene is listed for this step.
(3) (Gal)2 (GlcNAc)2 (S)2 => (Gal)1 (GlcNAc)2 (S)2. G01977 + H2O <=> G13073 + D-Galactose (R07807, EC 3.2.1.23). Catalysed by beta-galactosidase: BGAL17 (111801977).
(4) (Gal)1 (GlcNAc)2 (S)2 => (Gal)1 (GlcNAc)2 (S)1. Reaction R07808. No gene is listed for this step.
(5) (Gal)1 (GlcNAc)2 (S)1 => (Gal)1 (GlcNAc)1 (S)1. G13074 + H2O <=> G01391 + N-Acetyl-D-glucosamine (R07809, EC 3.2.1.52). Catalysed by hexosaminidase: HEXO2 (111786162), 111777693, HEXO3 (111805517), 111799224.
Alternative to steps 4-5: (Gal)1 (GlcNAc)2 (S)2 => (Gal)1 (GlcNAc)1 (S)1. G13073 + H2O <=> G01391 + N-Acetyl-D-glucosamine 6-sulfate (R07810, EC 3.2.1.52). Catalysed by hexosaminidase: HEXO2, 111777693, HEXO3, 111799224.

Further reactions
Heparan sulfate <=> (GlcA)2 (GlcN)1 (GlcNAc)1 (LIdoA)1 (S)4. Heparan sulfate + H2O <=> Heparan sulfate + G13034 (R07811, EC 3.2.1.166). Catalysed by heparanase: 111781603, 111777618, 111791689, 111798526, 111805339, 111793488, 111800534, 111800538, 111787560.
(GlcA)2 (GlcN)1 (GlcNAc)1 (S)2 => (GlcA)2 (GlcNAc)2 (S)2. Acetyl-CoA + G13037 <=> CoA + G13038 (R07815, EC 2.3.1.78). Catalysed by heparan-alpha-glucosaminide N-acetyltransferase: 111800382, 111795143, 111791211, 111804734.
(GlcA)2 (GlcNAc)2 (S)2 => (GlcA)2 (GlcNAc)1 (S)2. G13038 + H2O <=> G13039 + N-Acetyl-D-glucosamine (R07816, EC 3.2.1.50). Catalysed by alpha-N-acetylglucosaminidase: CYL1 (111778548), 111792617.
